Glycerol degradation via glycerol kinase pathway in Echinococcus granulosus

Class: Polyol metabolism. Proteins placed by automatic annotation (unreviewed entries).

Sub-pathway: sn-glycerol 3-phosphate from glycerol
Step 1 of 1: glycerol kinase (EC 2.7.1.30). Genes: EGR_09993 (W6U277)
  glycerol + ATP = sn-glycerol 3-phosphate + ADP + H(+) [RHEA:21644]
